Galactose metabolism in Fervidobacterium ngatamarikiense

Class: Carbohydrate metabolism. Proteins placed by automatic annotation (unreviewed entries).

Member: UDP-glucose--hexose-1-phosphate uridylyltransferase (EC 2.7.7.12). Genes: JM64_02760 (A0A172T221)
  alpha-D-galactose 1-phosphate + UDP-alpha-D-glucose = alpha-D-glucose 1-phosphate + UDP-alpha-D-galactose [RHEA:13989]
Member: UDP-glucose 4-epimerase (EC 5.1.3.2). Genes: JM64_00525 (A0A172T107)
  UDP-alpha-D-glucose = UDP-alpha-D-galactose [RHEA:22168]
Other members. Genes: JM64_04260 (A0A172T2P5)
